Clusters of the STRING functional association network
Organism: Solanum tuberosum

Brassinosteroid biosynthesis: M0ZKJ7_SOLTU, M0ZLR7_SOLTU, M0ZRA4_SOLTU, M0ZVK9_SOLTU, M1A4F4_SOLTU, M1B747_SOLTU, M1BNQ1_SOLTU, M1BTE3_SOLTU, M1C3J2_SOLTU, M1C775_SOLTU, M1CR43_SOLTU, M1DF19_SOLTU, M1DND6_SOLTU, M1DXR8_SOLTU
Brassinosteroid biosynthesis: M0ZKJ7_SOLTU, M0ZLR7_SOLTU, M1C3J2_SOLTU, M1DF19_SOLTU, M1DXR8_SOLTU
Brassinosteroid biosynthesis, and Brassinosteroid biosynthesis: M0ZRA4_SOLTU, M0ZVK9_SOLTU, M1B747_SOLTU, M1BNQ1_SOLTU, M1BTE3_SOLTU
Vitamin E metabolic process: GAMMA-TMT, M1AGG9_SOLTU, M1B1C5_SOLTU, M1BBA0_SOLTU, M1BEV7_SOLTU, M1BP65_SOLTU, SXD1
Mixed, incl. Detection of hormone stimulus, and Serine/threonine-protein kinase BSK: M0ZN16_SOLTU, M0ZUU5_SOLTU, M0ZUU6_SOLTU, M0ZUV6_SOLTU, M0ZWS9_SOLTU, M1A0L1_SOLTU, M1A7E8_SOLTU, M1A7K4_SOLTU, M1ACF8_SOLTU, M1ADZ1_SOLTU, M1AF14_SOLTU, M1AK55_SOLTU, M1AM44_SOLTU, M1AVG3_SOLTU, M1AY25_SOLTU, M1B8Z3_SOLTU, M1BCM0_SOLTU, SERK3, M1BI03_SOLTU, BRI1, M1CMS0_SOLTU, M1CPG4_SOLTU, M1CPG6_SOLTU, M1CT08_SOLTU
Mixed, incl. Detection of hormone stimulus, and Serine/threonine-protein kinase BSK: M0ZN16_SOLTU, M1A0L1_SOLTU, M1A7E8_SOLTU, M1A7K4_SOLTU, M1ADZ1_SOLTU, M1AF14_SOLTU, M1AK55_SOLTU, M1AM44_SOLTU, M1AVG3_SOLTU, M1AY25_SOLTU, M1B8Z3_SOLTU, M1BCM0_SOLTU, SERK3, M1BI03_SOLTU, BRI1, M1CMS0_SOLTU, M1CPG6_SOLTU
Mixed, incl. Serine/threonine-protein kinase BSK, and Detection of hormone stimulus: M0ZN16_SOLTU, M1A0L1_SOLTU, M1ADZ1_SOLTU, M1AF14_SOLTU, M1AK55_SOLTU, M1AM44_SOLTU, M1AVG3_SOLTU, M1AY25_SOLTU, M1B8Z3_SOLTU, SERK3, BRI1, M1CPG6_SOLTU
Mixed, incl. BKI1/Probable membrane-associated kinase regulator 1/3/4, and Stamen formation: M0ZN16_SOLTU, M1ADZ1_SOLTU, M1AF14_SOLTU, M1AY25_SOLTU, M1B8Z3_SOLTU, SERK3, BRI1
Detection of hormone stimulus, and Cyclic nucleotide metabolic process: M1A7E8_SOLTU, M1A7K4_SOLTU, M1BCM0_SOLTU, M1BI03_SOLTU, M1CMS0_SOLTU
Cytochrome P450, conserved site: M1BF19_SOLTU, M1CQG6_SOLTU, M1CVS0_SOLTU, M1CW27_SOLTU, M1D6Q1_SOLTU
Mostly uncharacterized, incl. Zeatin biosynthesis, and Wound-induced protein WI12: ERF1, M0ZIL9_SOLTU, M0ZMH4_SOLTU, M0ZW28_SOLTU, M1A127_SOLTU, M1AA15_SOLTU, M1AGA0_SOLTU, M1AMK5_SOLTU, M1AQ55_SOLTU, M1ASU8_SOLTU, M1AVH9_SOLTU, M1AWS1_SOLTU, M1B114_SOLTU, M1B344_SOLTU, M1B3H5_SOLTU, M1B3X8_SOLTU, M1B614_SOLTU, M1B663_SOLTU, M1B6T5_SOLTU, M1B8Y5_SOLTU, IAA2, M1BDP0_SOLTU, M1BFM3_SOLTU, M1BHJ9_SOLTU, M1BIN3_SOLTU, M1BIS7_SOLTU, M1BK85_SOLTU, M1BQ54_SOLTU, M1BRI8_SOLTU, M1BW19_SOLTU, M1BWS5_SOLTU, M1BZA2_SOLTU, M1C1R4_SOLTU, M1CAH2_SOLTU, M1CAM2_SOLTU, M1CE30_SOLTU, M1CGJ8_SOLTU, M1CIY9_SOLTU, M1CIZ9_SOLTU, M1CJ19_SOLTU, M1CJK2_SOLTU, M1CK50_SOLTU, M1CSI5_SOLTU, M1CU97_SOLTU, M1CVQ0_SOLTU, M1D2I5_SOLTU, M1D345_SOLTU, M1D459_SOLTU, M1D462_SOLTU, M1D465_SOLTU, M1D4D4_SOLTU, M1D6G8_SOLTU, M1DB11_SOLTU, M1DG84_SOLTU, M1DVY7_SOLTU, WUN1
Mostly uncharacterized, incl. Zeatin biosynthesis, and Wound-induced protein WI12: M0ZIL9_SOLTU, M0ZMH4_SOLTU, M0ZW28_SOLTU, M1A127_SOLTU, M1AGA0_SOLTU, M1AMK5_SOLTU, M1AQ55_SOLTU, M1ASU8_SOLTU, M1AVH9_SOLTU, M1AWS1_SOLTU, M1B114_SOLTU, M1B344_SOLTU, M1B3H5_SOLTU, M1B3X8_SOLTU, M1B614_SOLTU, M1B663_SOLTU, M1B6T5_SOLTU, M1B8Y5_SOLTU, IAA2, M1BDP0_SOLTU, M1BFM3_SOLTU, M1BHJ9_SOLTU, M1BIN3_SOLTU, M1BIS7_SOLTU, M1BK85_SOLTU, M1BQ54_SOLTU, M1BRI8_SOLTU, M1BW19_SOLTU, M1BZA2_SOLTU, M1CAH2_SOLTU, M1CAM2_SOLTU, M1CE30_SOLTU, M1CIY9_SOLTU, M1CIZ9_SOLTU, M1CJ19_SOLTU, M1CJK2_SOLTU, M1CK50_SOLTU, M1CSI5_SOLTU, M1CU97_SOLTU, M1CVQ0_SOLTU, M1D345_SOLTU, M1D459_SOLTU, M1D462_SOLTU, M1D465_SOLTU, M1D4D4_SOLTU, M1D6G8_SOLTU, M1DB11_SOLTU, M1DG84_SOLTU, M1DVY7_SOLTU, WUN1
Mixed, incl. Zeatin biosynthesis, and Defense response to nematode: M1A127_SOLTU, M1AGA0_SOLTU, M1AQ55_SOLTU, M1ASU8_SOLTU, M1B114_SOLTU, M1B344_SOLTU, M1B3H5_SOLTU, M1B3X8_SOLTU, M1B614_SOLTU, M1B663_SOLTU, M1B6T5_SOLTU, M1B8Y5_SOLTU, M1BDP0_SOLTU, M1BFM3_SOLTU, M1BHJ9_SOLTU, M1BQ54_SOLTU, M1BW19_SOLTU, M1BZA2_SOLTU, M1CAM2_SOLTU, M1CE30_SOLTU, M1CIY9_SOLTU, M1CIZ9_SOLTU, M1CJK2_SOLTU, M1CK50_SOLTU, M1CSI5_SOLTU, M1D345_SOLTU, M1D459_SOLTU, M1D462_SOLTU, M1D465_SOLTU, M1D4D4_SOLTU, M1D6G8_SOLTU, M1DB11_SOLTU, M1DG84_SOLTU, M1DVY7_SOLTU
Mostly uncharacterized, incl. Response to L-ascorbic acid, and Aspartyl protease: M1A127_SOLTU, M1AGA0_SOLTU, M1ASU8_SOLTU, M1B114_SOLTU, M1B3X8_SOLTU, M1B614_SOLTU, M1B663_SOLTU, M1B8Y5_SOLTU, M1BDP0_SOLTU, M1BHJ9_SOLTU, M1BQ54_SOLTU, M1BW19_SOLTU, M1CE30_SOLTU, M1CIY9_SOLTU, M1CIZ9_SOLTU, M1CJK2_SOLTU, M1D345_SOLTU, M1D459_SOLTU, M1D462_SOLTU, M1D465_SOLTU, M1DG84_SOLTU, M1DVY7_SOLTU
Mixed, incl. Response to L-ascorbic acid, and Aspartyl protease: M1A127_SOLTU, M1ASU8_SOLTU, M1B114_SOLTU, M1B3X8_SOLTU, M1B614_SOLTU, M1B663_SOLTU, M1B8Y5_SOLTU, M1BDP0_SOLTU, M1BW19_SOLTU, M1CE30_SOLTU, M1CIY9_SOLTU, M1CIZ9_SOLTU, M1CJK2_SOLTU, M1D345_SOLTU, M1D462_SOLTU, M1DVY7_SOLTU
Mostly uncharacterized, incl. Response to L-ascorbic acid, and Positive regulation of auxin mediated signaling pathway: M1A127_SOLTU, M1B114_SOLTU, M1B3X8_SOLTU, M1B8Y5_SOLTU, M1BDP0_SOLTU, M1CE30_SOLTU, M1CIZ9_SOLTU, M1CJK2_SOLTU, M1D345_SOLTU, M1D462_SOLTU, M1DVY7_SOLTU
Mixed, incl. Positive regulation of auxin mediated signaling pathway, and Aspartyl protease: M1B3X8_SOLTU, M1B8Y5_SOLTU, M1CE30_SOLTU, M1CIZ9_SOLTU, M1CJK2_SOLTU, M1DVY7_SOLTU
Mixed, incl. Defense response to nematode, and SPARK domain: M1AQ55_SOLTU, M1B344_SOLTU, M1B6T5_SOLTU, M1CSI5_SOLTU, M1D6G8_SOLTU, M1DB11_SOLTU
Mixed, incl. Wound-induced protein WI12, and Late embryogenesis abundant protein 1/2/D7: M0ZIL9_SOLTU, M0ZMH4_SOLTU, M1AMK5_SOLTU, M1AVH9_SOLTU, M1AWS1_SOLTU, IAA2, M1BIN3_SOLTU, M1BIS7_SOLTU, M1BK85_SOLTU, M1CJ19_SOLTU, M1CVQ0_SOLTU, WUN1
Mixed, incl. Wound-induced protein WI12, and Syncytium formation: M0ZMH4_SOLTU, M1AMK5_SOLTU, M1AWS1_SOLTU, M1BIN3_SOLTU, M1BK85_SOLTU, M1CJ19_SOLTU
Induced systemic resistance, jasmonic acid mediated signaling pathway, and Casparian strip membrane protein: ERF1, M1AA15_SOLTU, M1C1R4_SOLTU, M1CGJ8_SOLTU, M1D2I5_SOLTU
Mixed, incl. DDE transposase sub-family, and Myo-inositol transport: M0ZHH1_SOLTU, M0ZTM2_SOLTU, M0ZTM3_SOLTU, M1A0V3_SOLTU, M1A529_SOLTU, M1A531_SOLTU, M1AQ80_SOLTU, M1AQH8_SOLTU, M1ASH6_SOLTU, M1ASU3_SOLTU, M1B2A2_SOLTU, M1B5V3_SOLTU, M1BIM5_SOLTU, M1BJQ3_SOLTU, M1BMM9_SOLTU, M1C1H6_SOLTU, M1C897_SOLTU, M1CG42_SOLTU, M1CHM4_SOLTU, M1CX81_SOLTU, M1D0U9_SOLTU, M1DRC9_SOLTU, M1E0G2_SOLTU
Mixed, incl. DDE transposase sub-family, and Protein BPS1: M0ZHH1_SOLTU, M0ZTM2_SOLTU, M0ZTM3_SOLTU, M1AQ80_SOLTU, M1AQH8_SOLTU, M1ASH6_SOLTU, M1ASU3_SOLTU, M1B5V3_SOLTU, M1BJQ3_SOLTU, M1C1H6_SOLTU, M1C897_SOLTU, M1CG42_SOLTU, M1CHM4_SOLTU, M1CX81_SOLTU, M1D0U9_SOLTU
Mixed, incl. DDE transposase sub-family, and Regulation of cell cycle checkpoint: M0ZTM2_SOLTU, M0ZTM3_SOLTU, M1ASH6_SOLTU, M1B5V3_SOLTU, M1BJQ3_SOLTU, M1C1H6_SOLTU, M1CG42_SOLTU, M1CHM4_SOLTU, M1CX81_SOLTU, M1D0U9_SOLTU
DDE transposase sub-family, and Brassinosteroid homeostasis: M0ZTM2_SOLTU, M0ZTM3_SOLTU, M1B5V3_SOLTU, M1C1H6_SOLTU, M1CG42_SOLTU
DDE transposase sub-family, and Protein BPS1: M0ZHH1_SOLTU, M1AQ80_SOLTU, M1AQH8_SOLTU, M1ASU3_SOLTU, M1C897_SOLTU
Mixed, incl. Myo-inositol transport, and Phytoalexin biosynthetic process: M1A0V3_SOLTU, M1A529_SOLTU, M1A531_SOLTU, M1B2A2_SOLTU, M1BIM5_SOLTU, M1BMM9_SOLTU, M1DRC9_SOLTU, M1E0G2_SOLTU
Mixed, incl. ABC-2 type transporter, and N6-(Delta2-isopentenyl)-adenosine 5-monophosphate phosphoribohydrolase activity: M1A7L8_SOLTU, M1ALC6_SOLTU, M1ALC7_SOLTU, M1ARA9_SOLTU, M1ATI1_SOLTU, M1AXK0_SOLTU, M1BC43_SOLTU, M1BCW3_SOLTU, M1BED4_SOLTU, M1BTT8_SOLTU, M1C0W4_SOLTU, M1C4Y1_SOLTU, M1C7I7_SOLTU, M1CRQ2_SOLTU, M1D905_SOLTU
ABC-2 type transporter, and Oxidoreductase activity, acting on paired donors, with incorporation or reduction of molecular oxygen, NAD(P)H as one donor, and incorporation of one atom of oxygen: M1A7L8_SOLTU, M1ALC6_SOLTU, M1ARA9_SOLTU, M1BED4_SOLTU, M1BTT8_SOLTU, M1C4Y1_SOLTU
Mixed, incl. N6-(Delta2-isopentenyl)-adenosine 5-monophosphate phosphoribohydrolase activity, and Peptidase S8, subtilisin, Asp-active site: M1ATI1_SOLTU, M1AXK0_SOLTU, M1BCW3_SOLTU, M1C7I7_SOLTU, M1CRQ2_SOLTU, M1D905_SOLTU
Mixed, incl. Cytochrome P450, E-class, group IV, and Oxidoreductase activity, acting on paired donors, with incorporation or reduction of molecular oxygen, NAD(P)H as one donor, and incorporation of one atom of oxygen: M0ZU48_SOLTU, M1A123_SOLTU, M1A610_SOLTU, M1ARA5_SOLTU, M1B3K7_SOLTU, M1B3L0_SOLTU, M1BW40_SOLTU, M1BXL4_SOLTU, M1BXZ4_SOLTU, M1BZ90_SOLTU, M1CUM2_SOLTU, M1DKL2_SOLTU
Terpene synthase, N-terminal domain, and Cytochrome P450, E-class, group I: M1A123_SOLTU, M1A610_SOLTU, M1ARA5_SOLTU, M1BXL4_SOLTU, M1CUM2_SOLTU, M1DKL2_SOLTU
Pseudouridine synthesis: M0ZJ09_SOLTU, M0ZMV9_SOLTU, M1A8Q9_SOLTU, M1AB98_SOLTU, M1AE92_SOLTU, M1AFC7_SOLTU, M1AM30_SOLTU, M1ANH7_SOLTU, M1ATG2_SOLTU, M1AY56_SOLTU, M1AYA2_SOLTU, M1BKH0_SOLTU, M1BLJ5_SOLTU, M1BRH0_SOLTU, M1C948_SOLTU, M1C9X4_SOLTU, M1CE83_SOLTU
Box H/ACA RNP complex, and mRNA pseudouridine synthesis: M0ZJ09_SOLTU, M1A8Q9_SOLTU, M1AB98_SOLTU, M1AE92_SOLTU, M1AFC7_SOLTU, M1ANH7_SOLTU, M1AY56_SOLTU, M1AYA2_SOLTU, M1BKH0_SOLTU, M1BRH0_SOLTU, M1C9X4_SOLTU, M1CE83_SOLTU
Mixed, incl. Flavonoid biosynthesis, and Histidine catabolism: FLS, M0ZHF7_SOLTU, P, M0ZIL7_SOLTU, M0ZU79_SOLTU, M0ZVQ2_SOLTU, M1A3M4_SOLTU, M1A3Z7_SOLTU, M1A6S6_SOLTU, AOMT3, M1AEE2_SOLTU, M1AGF7_SOLTU, M1AGF9_SOLTU, M1AJB1_SOLTU, M1AP04_SOLTU, M1AS77_SOLTU, M1AU88_SOLTU, M1B167_SOLTU, M1B2I0_SOLTU, M1B5G8_SOLTU, M1B5R0_SOLTU, M1B6B0_SOLTU, M1B819_SOLTU, M1BC65_SOLTU, M1BEM7_SOLTU, M1BEN5_SOLTU, M1BLY8_SOLTU, M1BPH2_SOLTU, M1BR81_SOLTU, M1BRF7_SOLTU, M1BS71_SOLTU, M1BS73_SOLTU, M1BS74_SOLTU, M1BY02_SOLTU, M1BY40_SOLTU, M1BZ03_SOLTU, ANS, M1C5K7_SOLTU, M1CAJ1_SOLTU, M1CFT9_SOLTU, M1CL74_SOLTU, M1CRZ0_SOLTU, M1CTP3_SOLTU, M1CWA8_SOLTU, M1CYH0_SOLTU, M1CYM1_SOLTU, M1CZT6_SOLTU, M1D3N2_SOLTU, M1D3Y2_SOLTU, M1D4N0_SOLTU, 4CL1, CHS1A, FLS_SOLTU, CHS2, DFR, CCOAOMT
Mixed, incl. Flavonoid biosynthesis, and 4-coumarate-CoA ligase activity: M0ZHF7_SOLTU, M0ZIL7_SOLTU, M0ZU79_SOLTU, M1A3M4_SOLTU, M1A3Z7_SOLTU, M1A6S6_SOLTU, AOMT3, M1AEE2_SOLTU, M1AGF7_SOLTU, M1AGF9_SOLTU, M1AJB1_SOLTU, M1AS77_SOLTU, M1B167_SOLTU, M1B2I0_SOLTU, M1B5G8_SOLTU, M1B6B0_SOLTU, M1B819_SOLTU, M1BC65_SOLTU, M1BEM7_SOLTU, M1BEN5_SOLTU, M1BLY8_SOLTU, M1BPH2_SOLTU, M1BR81_SOLTU, M1BRF7_SOLTU, M1BS74_SOLTU, M1BY02_SOLTU, M1BY40_SOLTU, M1C5K7_SOLTU, M1CFT9_SOLTU, M1CL74_SOLTU, M1CRZ0_SOLTU, M1CTP3_SOLTU, M1CWA8_SOLTU, M1CYH0_SOLTU, M1CYM1_SOLTU, M1CZT6_SOLTU, M1D3Y2_SOLTU, M1D4N0_SOLTU, 4CL1, CHS1A, CCOAOMT
Flavonoid biosynthesis, and Histidine catabolism: M0ZU79_SOLTU, M1A3M4_SOLTU, M1A6S6_SOLTU, AOMT3, M1AEE2_SOLTU, M1AGF7_SOLTU, M1AGF9_SOLTU, M1AS77_SOLTU, M1B2I0_SOLTU, M1B5G8_SOLTU, M1B819_SOLTU, M1BEM7_SOLTU, M1BEN5_SOLTU, M1BPH2_SOLTU, M1BR81_SOLTU, M1BRF7_SOLTU, M1BY02_SOLTU, M1BY40_SOLTU, M1C5K7_SOLTU, M1CFT9_SOLTU, M1CL74_SOLTU, M1CTP3_SOLTU, M1CWA8_SOLTU, M1CYH0_SOLTU, M1CZT6_SOLTU, M1D3Y2_SOLTU, 4CL1, CHS1A, CCOAOMT
Mixed, incl. Chalcone and stilbene synthases, N-terminal domain, and Histidine catabolism: M0ZU79_SOLTU, M1A3M4_SOLTU, M1A6S6_SOLTU, M1AEE2_SOLTU, M1AGF7_SOLTU, M1AGF9_SOLTU, M1AS77_SOLTU, M1B2I0_SOLTU, M1B5G8_SOLTU, M1B819_SOLTU, M1BR81_SOLTU, M1BY02_SOLTU, M1C5K7_SOLTU, M1CL74_SOLTU, M1CTP3_SOLTU, M1CWA8_SOLTU, M1CYH0_SOLTU, M1CZT6_SOLTU, M1D3Y2_SOLTU, CHS1A, CCOAOMT
Chalcone synthase activity, and Ubiquinone and other terpenoid-quinone biosynthesis: M0ZU79_SOLTU, M1A3M4_SOLTU, M1A6S6_SOLTU, M1AEE2_SOLTU, M1AS77_SOLTU, M1B2I0_SOLTU, M1B819_SOLTU, M1BR81_SOLTU, M1C5K7_SOLTU, M1CL74_SOLTU, M1CWA8_SOLTU, M1CZT6_SOLTU, CHS1A
Mixed, incl. Chalcone synthase activity, and cinnamoyl-CoA reductase activity: M1A6S6_SOLTU, M1AEE2_SOLTU, M1AS77_SOLTU, M1BR81_SOLTU, M1CWA8_SOLTU, CHS1A
